Cell wall organisation > hemicellulose > xyloglucan > modification and degradation > xyloglucan O-acetyltransferase (AXY9)
Solanum tuberosum, MapMan bin assignment (PLAZA 5.0)

Identifier: 21.2.1.2.1
Parent bin: Cell wall organisation > hemicellulose > xyloglucan > modification and degradation

Genes assigned to this bin (2):
- LOC102605597 (uncharacterized LOC102605597)
- LOC102585819 (uncharacterized LOC102585819)
